Sphingolipid metabolism in Gambusia affinis

Class: Lipid metabolism. Proteins placed by automatic annotation (unreviewed entries).

Member: sphingomyelin phosphodiesterase (EC 3.1.4.12). Genes: CCH79_00007637 (A0A315WBY0)
  a sphingomyelin + H2O = phosphocholine + an N-acylsphing-4-enine + H(+) [RHEA:19253]
  N-(hexadecanoyl)-sphing-4-enine-1-phosphocholine + H2O = N-hexadecanoylsphing-4-enine + phosphocholine + H(+) [RHEA:45644]
Member: ceramidase (EC 3.5.1.23). Genes: CCH79_00009417 (A0A315VCY0), CCH79_00013969 (A0A315W3I1)
  an N-acylsphing-4-enine + H2O = sphing-4-enine + a fatty acid [RHEA:20856]
  N-(9Z-octadecenoyl)-sphing-4-enine + H2O = sphing-4-enine + (9Z)-octadecenoate [RHEA:41299]
  an N-acylsphinganine + H2O = sphinganine + a fatty acid [RHEA:33551]
Member. Genes: CCH79_00012252 (A0A315UQD7), CCH79_00008663 (A0A315UTT8), CCH79_00014426 (A0A315V1C1), CCH79_00007133 (A0A315VBZ0), CCH79_00010820 (A0A315VK99), CCH79_00005138 (A0A315VP45), CCH79_00002811 (A0A315W6M8), CCH79_00006661 (A0A315W9F1)
  sphinganine + octadecanoyl-CoA = N-(octadecanoyl)-sphinganine + CoA + H(+) [RHEA:36547]
Member. Genes: CCH79_00020560 (A0A315W3G2)
  UDP-alpha-D-xylose + an N-acylsphing-4-enine = a beta-D-xylosyl-(1<->1')-N-acylsphing-4-enine + UDP + H(+) [RHEA:70243]
  N-(9Z-octadecenoyl)-sphing-4-enine + UDP-alpha-D-xylose = beta-D-xylosyl-(1<->1')-N-(9Z-octadecenoyl)-sphing-4-enine + UDP + H(+) [RHEA:70247]
Other members. Genes: CCH79_00007731 (A0A315W243)
